MapMan bin: Vesicle trafficking > ER export trafficking > vesicle tethering > TRAPP-I tethering complex
Species: Salvia bowleyana
Database: MapMan bin assignment (PLAZA 5.0)
Identifier: 22.1.3.1
Parent bin: Vesicle trafficking > ER export trafficking > vesicle tethering
Child terms with annotated genes: Vesicle trafficking > ER export trafficking > vesicle tethering > TRAPP-I tethering complex > component TRAPPC1/BET5 (1); Vesicle trafficking > ER export trafficking > vesicle tethering > TRAPP-I tethering complex > component TRAPPC2/TRS20 (2); Vesicle trafficking > ER export trafficking > vesicle tethering > TRAPP-I tethering complex > component TRAPPC3/BET3 (1); Vesicle trafficking > ER export trafficking > vesicle tethering > TRAPP-I tethering complex > component TRAPPC4/TRS23 (1); Vesicle trafficking > ER export trafficking > vesicle tethering > TRAPP-I tethering complex > component TRAPPC5/TRS31 (1); Vesicle trafficking > ER export trafficking > vesicle tethering > TRAPP-I tethering complex > component TRAPPC6/TRS33 (1)

Vesicle trafficking > ER export trafficking > vesicle tethering > TRAPP-I tethering complex > component TRAPPC1/BET5 (1):
SalBow2G0720

Vesicle trafficking > ER export trafficking > vesicle tethering > TRAPP-I tethering complex > component TRAPPC2/TRS20 (2):
SalBow3G2596, SalBow2G1085

Vesicle trafficking > ER export trafficking > vesicle tethering > TRAPP-I tethering complex > component TRAPPC3/BET3 (1):
SalBow7G2717

Vesicle trafficking > ER export trafficking > vesicle tethering > TRAPP-I tethering complex > component TRAPPC4/TRS23 (1):
- SalBow7G4079

Vesicle trafficking > ER export trafficking > vesicle tethering > TRAPP-I tethering complex > component TRAPPC5/TRS31 (1):
SalBow1G0111

Vesicle trafficking > ER export trafficking > vesicle tethering > TRAPP-I tethering complex > component TRAPPC6/TRS33 (1):
- SalBow3G0010
